Lipoprotein biosynthesis (signal peptide cleavage) in Agrococcus pavilionensis RW1

Class: Protein modification. Proteins placed by automatic annotation (unreviewed entries).

Other members. Genes: lspA (L332_01695, U1L8C0), lspA (L332_11965, U1LSS2)
